CTP biosynthesis via salvage pathway in Mycosarcoma maydis

Class: Pyrimidine metabolism. Proteins placed by automatic annotation (unreviewed entries).

Sub-pathway: CTP from cytidine
Step 1 of 3: uridine/cytidine kinase (EC 2.7.1.48). Genes: UMAG_02015 (A0A0D1E8Z9)
  uridine + ATP = UMP + ADP + H(+) [RHEA:16825]
  cytidine + ATP = CMP + ADP + H(+) [RHEA:24674]
